Organism: Pullulanibacillus pueri. Proteins placed by automatic annotation (unreviewed entries).

Member: thymidylate synthase (EC 2.1.1.45). Genes: thyA (GCM10007096_17690, A0A8J2ZVK3)
  dUMP + (6R)-5,10-methylene-5,6,7,8-tetrahydrofolate = 7,8-dihydrofolate + dTMP [RHEA:12104]

Pathway: dTTP biosynthesis (pyrimidine metabolism) in Pullulanibacillus pueri.
